MapMan bin: Cytoskeleton organisation > microfilament network > actin polymerisation > Arp2/3 actin polymerization initiation complex > component ArpC5
Species: Arabidopsis thaliana
Database: MapMan bin assignment (PLAZA 5.0)
Identifier: 20.2.2.1.7
Parent bin: Cytoskeleton organisation > microfilament network > actin polymerisation > Arp2/3 actin polymerization initiation complex

Genes assigned to this bin (2):
- AT5G65274 (ARP2/3 complex 16 kDa subunit (p16-Arc))
- CRK
